A KEGG organism pathway
Organism: Acetobacter pomorum (Prokaryotes > Bacteria > Alphaproteobacteria > Acetobacter)
Genes are placed on KEGG's reference pathway by orthology. The organism may not use every step.
Only part of this genome's gene assignments is listed here.

## Reaction sequence 1
1) Phosphatidylethanolamine => Phosphatidyl-N-methylethanolamine. S-Adenosyl-L-methionine + Phosphatidylethanolamine <=> S-Adenosyl-L-homocysteine + Phosphatidyl-N-methylethanolamine (R02056, EC 2.1.1.17). Catalysed by phosphatidylethanolamine/phosphatidyl-N-methylethanolamine N-methyltransferase: CPF11_11875.
2) Phosphatidyl-N-methylethanolamine => Phosphatidyl-N-dimethylethanolamine. S-Adenosyl-L-methionine + Phosphatidyl-N-methylethanolamine <=> S-Adenosyl-L-homocysteine + Phosphatidyl-N-dimethylethanolamine (R03424, EC 2.1.1.71). Catalysed by phosphatidylethanolamine/phosphatidyl-N-methylethanolamine N-methyltransferase: CPF11_11875.
3) Phosphatidyl-N-dimethylethanolamine => Phosphatidylcholine. S-Adenosyl-L-methionine + Phosphatidyl-N-dimethylethanolamine <=> S-Adenosyl-L-homocysteine + Phosphatidylcholine (R01320, EC 2.1.1.71). Catalysed by phosphatidylethanolamine/phosphatidyl-N-methylethanolamine N-methyltransferase: CPF11_11875.

## Reaction sequence 2
1) Phosphatidate => CDP-diacylglycerol. CTP + Phosphatidate <=> Diphosphate + CDP-diacylglycerol (R01799, EC 2.7.7.41). Catalysed by phosphatidate cytidylyltransferase: CPF11_04190.
2) CDP-diacylglycerol => Phosphatidylserine. CDP-diacylglycerol + L-Serine <=> CMP + Phosphatidylserine (R01800, EC 2.7.8.8). Catalysed by CDP-diacylglycerol---serine O-phosphatidyltransferase: CPF11_03575.
3) Phosphatidylserine => Phosphatidylethanolamine. Phosphatidylserine <=> Phosphatidylethanolamine + CO2 (R02055, EC 4.1.1.65). Catalysed by phosphatidylserine decarboxylase: CPF11_03570.

## Further reactions
  Phosphatidylcholine => Choline phosphate + 1,2-Diacyl-sn-glycerol. Phosphatidylcholine + H2O <=> 1,2-Diacyl-sn-glycerol + Choline phosphate (R01312, EC 3.1.4.3). Catalysed by phospholipase C: CPF11_12580.
  sn-Glycerol 3-phosphate <=> Glycerone phosphate. sn-Glycerol 3-phosphate + NAD+ <=> Glycerone phosphate + NADH + H+ (R00842, EC 1.1.1.94). Catalysed by glycerol-3-phosphate dehydrogenase (NAD(P)+): CPF11_05075.
  1-Acyl-sn-glycerol 3-phosphate => Phosphatidate. Phosphatidate + CoA <=> 1-Acyl-sn-glycerol 3-phosphate + Acyl-CoA (R02241, EC 2.3.1.51). Catalysed by 1-acyl-sn-glycerol-3-phosphate acyltransferase: CPF11_03625.
  sn-Glycerol 3-phosphate <=> Glycerone phosphate. sn-Glycerol 3-phosphate + NADP+ <=> Glycerone phosphate + NADPH + H+ (R00844, EC 1.1.1.94). Catalysed by glycerol-3-phosphate dehydrogenase (NAD(P)+): CPF11_05075.
  sn-Glycerol 3-phosphate <=> Glycerone phosphate. sn-Glycerol 3-phosphate + FAD <=> Glycerone phosphate + FADH2 (R00848, EC 1.1.5.3). Catalysed by glycerol-3-phosphate dehydrogenase: CPF11_01150.
  sn-Glycerol 3-phosphate => 1-Acyl-sn-glycerol 3-phosphate. Acyl phosphate + sn-Glycerol 3-phosphate <=> 1-Acyl-sn-glycerol 3-phosphate + Orthophosphate (R12241, EC 2.3.1.275). Catalysed by acyl phosphate:glycerol-3-phosphate acyltransferase: plsY (CPF11_03690).
  Phosphatidylethanolamine => Ethanolamine phosphate + 1,2-Diacyl-sn-glycerol. Phosphatidylethanolamine + H2O <=> 1,2-Diacyl-sn-glycerol + Ethanolamine phosphate (R02052, EC 3.1.4.3). Catalysed by phospholipase C: CPF11_12580.
  Ethanolamine <=> Acetaldehyde. Ethanolamine <=> Acetaldehyde + Ammonia (R00749, EC 4.3.1.7). Catalysed by ethanolamine ammonia-lyase large subunit: CPF11_06660; ethanolamine ammonia-lyase small subunit: CPF11_06655.
  CDP-diacylglycerol => Phosphatidylglycerophosphate. CDP-diacylglycerol + sn-Glycerol 3-phosphate <=> CMP + Phosphatidylglycerophosphate (R01801, EC 2.7.8.5). Catalysed by CDP-diacylglycerol---glycerol-3-phosphate 3-phosphatidyltransferase: pgsA (CPF11_02000).
  Phosphatidylglycerophosphate => Phosphatidylglycerol. Phosphatidylglycerophosphate + H2O <=> Phosphatidylglycerol + Orthophosphate (R02029, EC 3.1.3.27). Catalysed by phosphatidylglycerophosphatase A: CPF11_01385.
  Phosphatidylglycerol => 1,2-Diacyl-sn-glycerol + 1,2-Diacyl-sn-glycerol. Phosphatidylglycerol + H2O <=> 1,2-Diacyl-sn-glycerol + sn-Glycerol 3-phosphate (R02027, EC 3.1.4.3). Catalysed by phospholipase C: CPF11_12580.
  CDP-diacylglycerol + Phosphatidylglycerol => Cardiolipin. Phosphatidylglycerol + CDP-diacylglycerol <=> Cardiolipin + CMP (R02030, EC 2.7.8.41). Catalysed by cardiolipin synthase (CMP-forming): pgsA.
  Phosphatidylglycerol => Cardiolipin. 2 Phosphatidylglycerol <=> Cardiolipin + Glycerol (R07390, EC 2.7.8.-). Catalysed by cardiolipin synthase A/B: cls (CPF11_01450).

Name of this pathway: Glycerophospholipid metabolism - Acetobacter pomorum
KEGG pathway apom00564
Class: Metabolism > Lipid metabolism

## Modules complete in this genome
  Phosphatidylcholine (PC) biosynthesis, PE => PC (M00091)
  Phosphatidylethanolamine (PE) biosynthesis, PA => PS => PE (M00093)
